Pathway: Purine metabolism - Ammodytes marinus (lesser sand-eel)
KEGG pathway ammm00230
Organism: Ammodytes marinus (lesser sand-eel)
The steps and any description are KEGG's general ones. This genome's genes are matched to them by orthology.
Only part of this genome's gene assignments is listed here.
Class: Metabolism > Nucleotide metabolism

## Reactions
- 5-Phosphoribosylamine => 5'-Phosphoribosylglycinamide. ATP + 5-Phosphoribosylamine + Glycine <=> ADP + Orthophosphate + 5'-Phosphoribosylglycinamide (R04144, EC 6.3.4.13). Catalysed by phosphoribosylamine--glycine ligase / phosphoribosylglycinamide formyltransferase / phosphoribosylformylglycinamidine cyclo-ligase: gart (307269945).
- 5'-Phosphoribosylglycinamide => 5'-Phosphoribosyl-N-formylglycinamide. 10-Formyltetrahydrofolate + 5'-Phosphoribosylglycinamide <=> Tetrahydrofolate + 5'-Phosphoribosyl-N-formylglycinamide (R04325, EC 2.1.2.2). Catalysed by phosphoribosylamine--glycine ligase / phosphoribosylglycinamide formyltransferase / phosphoribosylformylglycinamidine cyclo-ligase: gart.
- 5'-Phosphoribosyl-N-formylglycinamide => 2-(Formamido)-N1-(5'-phosphoribosyl)acetamidine. ATP + 5'-Phosphoribosyl-N-formylglycinamide + L-Glutamine + H2O <=> ADP + Orthophosphate + 2-(Formamido)-N1-(5'-phosphoribosyl)acetamidine + L-Glutamate (R04463, EC 6.3.5.3). Catalysed by phosphoribosylformylglycinamidine synthase: pfas (307254769).
- 2-(Formamido)-N1-(5'-phosphoribosyl)acetamidine => Aminoimidazole ribotide. ATP + 2-(Formamido)-N1-(5'-phosphoribosyl)acetamidine <=> ADP + Orthophosphate + Aminoimidazole ribotide (R04208, EC 6.3.3.1). Catalysed by phosphoribosylamine--glycine ligase / phosphoribosylglycinamide formyltransferase / phosphoribosylformylglycinamidine cyclo-ligase: gart.
- IMP => Inosine. IMP + H2O <=> Inosine + Orthophosphate (R01126, EC 3.1.3.5). Catalysed by 5'-nucleotidase: nt5c2b (307251675), nt5c2a (307257404), LOC307261980 (307261980), nt5c1aa (307264169), nt5c2l1 (307265050), LOC307265902 (307265902), nt5m (307266559).
- AMP => Adenosine. AMP + H2O <=> Adenosine + Orthophosphate (R00183, EC 3.1.3.5). Catalysed by 5'-nucleotidase: nt5c2b, nt5c2a, LOC307261980, nt5c1aa, nt5c2l1, LOC307265902, nt5m.
- IMP => N6-(1,2-Dicarboxyethyl)-AMP. GTP + IMP + L-Aspartate <=> GDP + Orthophosphate + N6-(1,2-Dicarboxyethyl)-AMP (R01135, EC 6.3.4.4). Catalysed by adenylosuccinate synthase: adss2 (307257363), adssl (307260469), adss1 (307262126).
- Xanthosine 5'-phosphate => GMP. ATP + Xanthosine 5'-phosphate + Ammonia <=> AMP + Diphosphate + GMP (R01230, EC 6.3.5.2). Catalysed by GMP synthase (glutamine-hydrolysing): gmps (307269563).
- Xanthosine 5'-phosphate => GMP. ATP + Xanthosine 5'-phosphate + L-Glutamine + H2O <=> AMP + Diphosphate + GMP + L-Glutamate (R01231, EC 6.3.5.2). Catalysed by GMP synthase (glutamine-hydrolysing): gmps.
- GMP => Guanosine. GMP + H2O <=> Guanosine + Orthophosphate (R01227, EC 3.1.3.5). Catalysed by 5'-nucleotidase: nt5c2b, nt5c2a, LOC307261980, nt5c1aa, nt5c2l1, LOC307265902, nt5m.
- 1-(5'-Phosphoribosyl)-5-amino-4-imidazolecarboxamide <=> 5-Amino-4-imidazolecarboxyamide. 1-(5'-Phosphoribosyl)-5-amino-4-imidazolecarboxamide + Diphosphate <=> 5-Amino-4-imidazolecarboxyamide + 5-Phospho-alpha-D-ribose 1-diphosphate (R04378, EC 2.4.2.7). Catalysed by adenine phosphoribosyltransferase: aprt (307257313).
- Hypoxanthine => IMP. IMP + Diphosphate <=> Hypoxanthine + 5-Phospho-alpha-D-ribose 1-diphosphate (R01132, EC 2.4.2.8). Catalysed by hypoxanthine phosphoribosyltransferase: hprt1l (307250560), hprt1 (307256540).
- dAMP <=> Deoxyadenosine. dAMP + H2O <=> Deoxyadenosine + Orthophosphate (R02088, EC 3.1.3.5, 3.1.3.89). Catalysed by 5'-nucleotidase: nt5c2b, nt5c2a, LOC307261980, nt5c1aa, nt5c2l1, LOC307265902, nt5m; 5'-deoxynucleotidase: hddc2 (307265936).
- AMP <=> Adenine. AMP + Diphosphate <=> Adenine + 5-Phospho-alpha-D-ribose 1-diphosphate (R00190, EC 2.4.2.7). Catalysed by adenine phosphoribosyltransferase: aprt.
- Adenosine <=> AMP. ATP + Adenosine <=> ADP + AMP (R00185, EC 2.7.1.20). Catalysed by adenosine kinase: LOC307257134 (307257134), LOC307267059 (307267059).
- Xanthine => Xanthosine 5'-phosphate. Xanthosine 5'-phosphate + Diphosphate <=> Xanthine + 5-Phospho-alpha-D-ribose 1-diphosphate (R02142, EC 2.4.2.8). Catalysed by hypoxanthine phosphoribosyltransferase: hprt1l, hprt1.
- Xanthosine 5'-phosphate => Xanthosine. Xanthosine 5'-phosphate + H2O <=> Xanthosine + Orthophosphate (R02719, EC 3.1.3.5). Catalysed by 5'-nucleotidase: nt5c2b, nt5c2a, LOC307261980, nt5c1aa, nt5c2l1, LOC307265902, nt5m.
- ADP => dADP. dADP + Thioredoxin disulfide + H2O <=> Thioredoxin + ADP (R02017, EC 1.17.4.1). Catalysed by ribonucleoside-diphosphate reductase subunit M2: rrm2b (307264587), rrm2 (307266081), LOC307266082 (307266082).
- ATP => 3',5'-Cyclic AMP. ATP <=> 3',5'-Cyclic AMP + Diphosphate (R00089, EC 4.6.1.1). Catalysed by adenylate cyclase 1: adcy1a (307254619), LOC307255360 (307255360); adenylate cyclase 2: adcy2a (307259264), adcy2b (307264551); adenylate cyclase 3: adcy3a (307260077), LOC307265634 (307265634); adenylate cyclase 5: adcy5 (307258592).
- 3',5'-Cyclic AMP => AMP. 3',5'-Cyclic AMP + H2O <=> AMP (R00191, EC 3.1.4.17, 3.1.4.53). Catalysed by cAMP-specific phosphodiesterase 4: LOC307252282 (307252282), pde4ba (307254131), LOC307254320 (307254320), LOC307254993 (307254993), pde4ca (307255669), pde4a (307262891), pde4d (307265961); dual 3',5'-cyclic-AMP and -GMP phosphodiesterase 11: pde11a (307258492); calcium/calmodulin-dependent 3',5'-cyclic nucleotide phosphodiesterase: LOC307249476 (307249476), pde1a (307258867); high affinity cAMP-specific and IBMX-insensitive 3',5'-cyclic phosphodiesterase 8: pde8b (307265011), pde8a (307271460); cAMP and cAMP-inhibited cGMP 3',5'-cyclic phosphodiesterase 10: pde10a (307257850).
- GMP => IMP. IMP + Ammonia + NADP+ <=> GMP + NADPH + H+ (R01134, EC 1.7.1.7). Catalysed by GMP reductase: gmpr (307264170), gmpr2 (307268832).
- Guanine => GMP. GMP + Diphosphate <=> Guanine + 5-Phospho-alpha-D-ribose 1-diphosphate (R01229, EC 2.4.2.8). Catalysed by hypoxanthine phosphoribosyltransferase: hprt1l, hprt1.
- GDP => dGDP. dGDP + Thioredoxin disulfide + H2O <=> GDP + Thioredoxin (R02019, EC 1.17.4.1). Catalysed by ribonucleoside-diphosphate reductase subunit M2: rrm2b, rrm2, LOC307266082.
- dGMP <=> Deoxyguanosine. dGMP + H2O <=> Deoxyguanosine + Orthophosphate (R01968, EC 3.1.3.5, 3.1.3.89). Catalysed by 5'-nucleotidase: nt5c2b, nt5c2a, LOC307261980, nt5c1aa, nt5c2l1, LOC307265902, nt5m; 5'-deoxynucleotidase: hddc2.
- GTP => 3',5'-Cyclic GMP. GTP <=> 3',5'-Cyclic GMP + Diphosphate (R00434, EC 4.6.1.1, 4.6.1.2). Catalysed by guanylate cyclase, other: LOC307256901 (307256901), LOC307259258 (307259258); adenylate cyclase 1: adcy1a, LOC307255360; adenylate cyclase 2: adcy2a, adcy2b; adenylate cyclase 3: adcy3a, LOC307265634; adenylate cyclase 5: adcy5; guanylate cyclase soluble subunit alpha: gucy1a1 (307252547), gucy1a2 (307271451); heat-stable enterotoxin receptor: gucy2ca (307262524), gucy2cb (307266876).
- 3',5'-Cyclic GMP => GMP. 3',5'-Cyclic GMP + H2O <=> GMP (R01234, EC 3.1.4.17, 3.1.4.35). Catalysed by rod cGMP-specific 3',5'-cyclic phosphodiesterase subunit alpha: pde6a (307256959); dual 3',5'-cyclic-AMP and -GMP phosphodiesterase 11: pde11a; calcium/calmodulin-dependent 3',5'-cyclic nucleotide phosphodiesterase: LOC307249476, pde1a; rod cGMP-specific 3',5'-cyclic phosphodiesterase subunit beta: pde6b (307265052); cone cGMP-specific 3',5'-cyclic phosphodiesterase subunit alpha': LOC307257980 (307257980), pde6c (307267216); retinal rod rhodopsin-sensitive cGMP 3',5'-cyclic phosphodiesterase subunit delta: pde6d (307253818); retinal rod rhodopsin-sensitive cGMP 3',5'-cyclic phosphodiesterase subunit gamma: pde6gb (307266800); high affinity cGMP-specific 3',5'-cyclic phosphodiesterase 9: pde9aa (307258401), LOC307258750 (307258750), pde9ac (307269728); cGMP-specific 3',5'-cyclic phosphodiesterase: pde5ab (307268806); cAMP and cAMP-inhibited cGMP 3',5'-cyclic phosphodiesterase 10: pde10a.
- P1,P3-Bis(5'-adenosyl) triphosphate => ADP. P1,P3-Bis(5'-adenosyl) triphosphate + H2O <=> ADP + AMP (R00187, EC 3.6.1.29). Catalysed by bis(5'-adenosyl)-triphosphatase: fhit (307248986).
- ADP-ribose => D-Ribose 5-phosphate. ADP-ribose + H2O <=> AMP + D-Ribose 5-phosphate (R01054, EC 3.6.1.13). Catalysed by ADP-ribose diphosphatase / 8-oxo-dGDP phosphatase / ADP-D-ribose pyrophosphorylase: nudt5 (307268515).
- alpha-D-Ribose 1-phosphate <=> D-Ribose 5-phosphate (R01057, EC 5.4.2.2). Catalysed by phosphoglucomutase: pgm1 (307254765), LOC307255202 (307255202).

## Modules complete in this genome
- De novo purine biosynthesis, PRPP + glutamine => IMP (M00048)
- Adenine ribonucleotide biosynthesis, IMP => ADP,ATP (M00049)
